One subsystem of EMBL GEMs Rhodococcus rhodnii NBRC 100604, a genome-scale metabolic model of Rhodococcus rhodnii NBRC 100604: 4 reactions and 4 genes.
The model file names no subsystems; reactions are grouped by the subsystem or pathway that their identifiers have in BiGG, VMH, KEGG or MetaCyc, so a group may be only a fragment of its pathway.

1. Glycerate kinase, EC 2.7.1.31
   ATP + (R)-Glycerate -> 3-Phospho-D-glycerate + ADP + H+  (cytosol)
   Genes: WP_010836588.1 or WP_010840082.1

2. Glycolate dehydrogenase (NAD), EC 1.1.1.79
   Glyoxylate + H+ + Nicotinamide adenine dinucleotide - reduced -> Glycolate + Nicotinamide adenine dinucleotide  (cytosol)
   Genes: WP_010839877.1 or WP_040773560.1

3. Glycolate dehydrogenase (NADP), EC 1.1.1.79
   Glyoxylate + H+ + Nicotinamide adenine dinucleotide phosphate - reduced -> Glycolate + Nicotinamide adenine dinucleotide phosphate  (cytosol)
   Genes: WP_010839877.1

4. OXACOAL, EC 6.2.1.8
   ATP + Coenzyme A + Oxalate -> AMP + Oxalyl-CoA + Diphosphate  (cytosol)

Genes: WP_010836588.1, WP_010840082.1, WP_010839877.1, WP_040773560.1

Subsystem: Glyoxylate Metabolism